Organism: Haloferax profundi. Proteins placed by automatic annotation (unreviewed entries).

Sub-pathway: L-glutamate from L-proline
Step 1 of 2: proline dehydrogenase (EC 1.5.5.2). Genes: AUR66_03735 (A0A0W1RDJ1), AUR66_09720 (A0A0W1STE1)
  L-proline + a quinone = (S)-1-pyrroline-5-carboxylate + a quinol + H(+) [RHEA:23784]

Pathway: L-proline degradation into L-glutamate (amino-acid degradation) in Haloferax profundi.
